# RNA > regulation of transcription > HDA

Organism: Eucalyptus grandis
Source: MapMan bin assignment (MapMan 3, Phytozome 201)

Genes assigned to this bin (16):
- EUGRSUZ_I00120
- EUGRSUZ_J00421
- EUGRSUZ_K02807
- EUGRSUZ_L02060
- EUGRSUZ_L02064
- LOC104418075 (NAD-dependent protein deacylase SRT2)
- LOC104418478 (WD40 repeat-containing protein HOS15)
- LOC104419065 (histone deacetylase 19)
- LOC104421278 (histone deacetylase 9)
- LOC104421347 (histone deacetylase 8)
- LOC104421488 (histone deacetylase 15)
- LOC104421959 (histone deacetylase 14)
- LOC104425690 (histone deacetylase 5)
- LOC104426017 (histone deacetylase 5)
- LOC104449080 (THO complex subunit 3)
- XM_030637764.1

Identifier: 27.3.55
Parent bin: RNA > regulation of transcription
